One subsystem of Gut microbiome atlas model msp_0643, a genome-scale metabolic model of unclassified Clostridiales 5 (metagenomic species pangenome msp_0643): 13 reactions.
The model file names no subsystems; reactions are grouped by the subsystem or pathway that their identifiers have in BiGG, VMH, KEGG or MetaCyc, so a group may be only a fragment of its pathway.

1. L-Glutamate:NADP+ oxidoreductase (deaminating), EC 1.4.1.3, 1.4.1.4
   NADPH + NH3 + 2-Oxoglutarate + H+ -> H2O + NADP + L-Glutamate  (cytosol)

2. L-Glutamate:ammonia ligase (ADP-forming), EC 6.3.1.2
   ATP + NH3 + L-Glutamate -> ADP + Phosphate + L-Glutamine + H+  (cytosol)

3. L-Glutamate:NADP+ oxidoreductase (transaminating), EC 1.4.1.13
   NADPH + 2-Oxoglutarate + L-Glutamine + H+ -> NADP + 2 L-Glutamate  (cytosol)

4. L-Alanine:2-oxoglutarate aminotransferase, EC 2.6.1.2
   2-Oxoglutarate + L-Alanine <-> Pyruvate + L-Glutamate  (cytosol)

5. L-Glutamate 1-carboxy-lyase, EC 4.1.1.15, 4.1.1.19
   L-Glutamate + H+ -> CO2 + GABA  (cytosol)

6. 4-Aminobutanoate:2-oxoglutarate aminotransferase, EC 2.6.1.19
   2-Oxoglutarate + GABA <-> L-Glutamate + 4-Oxobutanoate  (cytosol)

7. L-Aspartate:2-oxoglutarate aminotransferase, EC 2.6.1.1
   2-Oxoglutarate + L-Aspartate <-> L-Glutamate + Oxaloacetate  (cytosol)

8. L-Glutamine amidohydrolase, EC 3.5.1.2, 3.5.1.38, 6.3.5.5
   H2O + L-Glutamine -> NH3 + L-Glutamate  (cytosol)

9. L-aspartate:L-glutamine amido-ligase (AMP-forming), EC 6.3.5.4
   H2O + ATP + L-Aspartate + L-Glutamine -> PPi + AMP + L-Glutamate + L-Asparagine  (cytosol)

10. L-Asparagine amidohydrolase, EC 3.5.1.1, 3.5.1.38
   H2O + L-Asparagine -> NH3 + L-Aspartate  (cytosol)

11. L-Aspartate:ammonia ligase (AMP-forming), EC 6.3.1.1
   ATP + NH3 + L-Aspartate -> PPi + AMP + L-Asparagine  (cytosol)

12. L-Glutamine:D-fructose-6-phosphate aminotransferase (hexose, EC 2.6.1.16
   L-Glutamine + D-fructose-6-phosphate -> L-Glutamate + D-Glucosamine phosphate  (cytosol)

13. N-(L-Argininosuccinate) arginie-lyase, EC 4.3.2.1
   L-Argininosuccinate -> L-Arginine + Fumarate  (cytosol)

Subsystem: Alanine, aspartate and glutamate metabolism